Predicted complex ALDH1A3-CYSTM1-SLC60A1
Organism: Homo sapiens
Complex Portal accession: CPX-13058

Components:
1. ALDH1A3 (Retinaldehyde dehydrogenase 3, UniProt P47895)
2. SLC60A1 (Solute carrier family 60 member 1, UniProt Q8N468)
3. CYSTM1 (Cysteine-rich transmembrane module-containing protein 1, UniProt Q9H1C7)

hu.MAP: huMAP3_13945.1
Evidence: machine learning method evidence used in automatic assertion (ECO:0008004)